L-methionine biosynthesis via salvage pathway in Deinococcus arenae

Class: Amino-acid biosynthesis. Proteins placed by automatic annotation (unreviewed entries).

Other members. Genes: GCM10008956_01550 (A0A8H9GJY3)
